Organism: Miscanthus sinensis
Source: MapMan bin assignment (PLAZA 5.0)

Genes assigned to this bin (2):
- Misin05G021400
- Misin06G023000

MapMan bin: Carbohydrate metabolism > nucleotide sugar biosynthesis > UDP-N-acetylglucosamine biosynthesis > de novo biosynthesis > N-acetylglucosamine-phosphate mutase
Identifier: 3.13.9.1.3
Parent bin: Carbohydrate metabolism > nucleotide sugar biosynthesis > UDP-N-acetylglucosamine biosynthesis > de novo biosynthesis
